Glycerophospholipid metabolism in Sandarakinorhabdus fusca

Class: Membrane lipid metabolism. Proteins placed by automatic annotation (unreviewed entries).

Member: glycerol-3-phosphate dehydrogenase [NAD(P)(+)] (EC 1.1.1.94); glycerol-3-phosphate dehydrogenase (NAD(+)) (EC 1.1.1.8). Genes: gpsA (F3168_06960, A0A7C9GPJ5)
  sn-glycerol 3-phosphate + NAD(+) = dihydroxyacetone phosphate + NADH + H(+) [RHEA:11092]
  sn-glycerol 3-phosphate + NADP(+) = dihydroxyacetone phosphate + NADPH + H(+) [RHEA:11096]
